Organism: Taibaiella lutea. Proteins placed by automatic annotation (unreviewed entries).

Sub-pathway: XMP from IMP
Step 1 of 1: IMP dehydrogenase (EC 1.1.1.205). Genes: guaB (F0919_10695, A0A5M6CJ50)
  IMP + NAD(+) + H2O = XMP + NADH + H(+) [RHEA:11708]

Pathway: XMP biosynthesis via de novo pathway (purine metabolism) in Taibaiella lutea.
